MapMan bin: Protein biosynthesis > organelle machinery > mitochondrial ribosome > large ribosomal subunit proteome > component mtRPL5
Species: Hordeum vulgare
Database: MapMan bin assignment (PLAZA 5.0)
Identifier: 17.7.1.1.6
Parent bin: Protein biosynthesis > organelle machinery > mitochondrial ribosome > large ribosomal subunit proteome

Genes assigned to this bin (8):
- Horvu_MOREX_1H01G238500
- Horvu_MOREX_1H01G239200
- Horvu_MOREX_1H01G239300
- Horvu_MOREX_4H01G326300
- Horvu_MOREX_4H01G405100
- Horvu_MOREX_5H01G385400
- Horvu_MOREX_Un01G036400
- Horvu_MOREX_Un01G059500
